Organism: Homo sapiens

Components:
- MARCHF1 (E3 ubiquitin-protein ligase MARCHF1, UniProt Q8TCQ1)
- ZNRF3 (E3 ubiquitin-protein ligase ZNRF3, UniProt Q9ULT6)

hu.MAP: huMAP3_01970.1
Evidence: machine learning method evidence used in automatic assertion (ECO:0008004)

Complex: Predicted complex MARCHF1-ZNRF3
Complex Portal accession: CPX-13128